Organism: Roseiarcus fermentans. Proteins placed by automatic annotation (unreviewed entries).

Sub-pathway: glycolate from 2-phosphoglycolate
Step 1 of 1: phosphoglycolate phosphatase (EC 3.1.3.18). Genes: DFR50_10592 (A0A366FQX9)
  2-phosphoglycolate + H2O = glycolate + phosphate [RHEA:14369]

Pathway: glycolate biosynthesis (organic acid metabolism) in Roseiarcus fermentans.
